A KEGG organism pathway
Organism: Sulfurovum lithotrophicum (Prokaryotes > Bacteria > Campylobacterota > Sulfurovum)
Genes are placed on KEGG's reference pathway by orthology. The organism may not use every step.

Reaction sequence 1
1. UMP <=> UDP. ATP + UMP <=> ADP + UDP (R00158, EC 2.7.4.22). Catalysed by uridylate kinase: YH65_03360.
2. UDP <=> UTP. ATP + UDP <=> ADP + UTP (R00156, EC 2.7.4.6). Catalysed by nucleoside-diphosphate kinase: YH65_01915.
3. UTP => CTP. ATP + UTP + Ammonia <=> ADP + Orthophosphate + CTP (R00571, EC 6.3.4.2). Catalysed by CTP synthase: YH65_00015. Alternatively: ATP + UTP + L-Glutamine + H2O <=> ADP + Orthophosphate + CTP + L-Glutamate (R00573, EC 6.3.4.2). Catalysed by CTP synthase: YH65_00015.
4. CTP <=> CDP. ATP + CDP <=> ADP + CTP (R00570, EC 2.7.4.6). Catalysed by nucleoside-diphosphate kinase: YH65_01915.

Reaction sequence 2
1. ADP => dADP. dADP + Thioredoxin disulfide + H2O <=> Thioredoxin + ADP (R02017, EC 1.17.4.1). Catalysed by ribonucleoside-diphosphate reductase alpha chain: YH65_10885; ribonucleoside-diphosphate reductase beta chain: YH65_09765, YH65_10905.
2. dADP => dATP. ATP + dADP <=> ADP + dATP (R01137, EC 2.7.4.6). Catalysed by nucleoside-diphosphate kinase: YH65_01915.
3. New starting compound: GDP => dGDP. dGDP + Thioredoxin disulfide + H2O <=> GDP + Thioredoxin (R02019, EC 1.17.4.1). Catalysed by ribonucleoside-diphosphate reductase alpha chain: YH65_10885; ribonucleoside-diphosphate reductase beta chain: YH65_09765, YH65_10905.
4. dGDP => dGTP. ATP + dGDP <=> ADP + dGTP (R01857, EC 2.7.4.6). Catalysed by nucleoside-diphosphate kinase: YH65_01915.
5. New starting compound: CDP => dCDP. dCDP + Thioredoxin disulfide + H2O <=> Thioredoxin + CDP (R02024, EC 1.17.4.1). Catalysed by ribonucleoside-diphosphate reductase alpha chain: YH65_10885; ribonucleoside-diphosphate reductase beta chain: YH65_09765, YH65_10905.
6. dCDP <=> dCTP. ATP + dCDP <=> ADP + dCTP (R02326, EC 2.7.4.6). Catalysed by nucleoside-diphosphate kinase: YH65_01915.
7. New starting compound: UDP => dUDP. dUDP + Thioredoxin disulfide + H2O <=> Thioredoxin + UDP (R02018, EC 1.17.4.1). Catalysed by ribonucleoside-diphosphate reductase alpha chain: YH65_10885; ribonucleoside-diphosphate reductase beta chain: YH65_09765, YH65_10905.
8. dUDP <=> dUTP. ATP + dUDP <=> ADP + dUTP (R02331, EC 2.7.4.6). Catalysed by nucleoside-diphosphate kinase: YH65_01915.

Reaction sequence 3
1. L-Glutamine => Carbamoyl phosphate. 2 ATP + L-Glutamine + HCO3- + H2O <=> 2 ADP + Orthophosphate + L-Glutamate + Carbamoyl phosphate (R00575, EC 6.3.5.5). Catalysed by carbamoyl-phosphate synthase large subunit: YH65_02610, carB (YH65_04470), YH65_07070; carbamoyl-phosphate synthase small subunit: YH65_10175.
2. Carbamoyl phosphate => N-Carbamoyl-L-aspartate. Carbamoyl phosphate + L-Aspartate <=> Orthophosphate + N-Carbamoyl-L-aspartate (R01397, EC 2.1.3.2). Catalysed by aspartate carbamoyltransferase catalytic subunit: YH65_01830.
3. N-Carbamoyl-L-aspartate <=> (S)-Dihydroorotate. (S)-Dihydroorotate + H2O <=> N-Carbamoyl-L-aspartate (R01993, EC 3.5.2.3). Catalysed by dihydroorotase: YH65_09225.
4. (S)-Dihydroorotate <=> Orotate. (S)-Dihydroorotate + Quinone <=> Orotate + Hydroquinone (R01868, EC 1.3.5.2). Catalysed by dihydroorotate dehydrogenase: YH65_07600.
5. Orotate + 5-Phospho-alpha-D-ribose 1-diphosphate <=> Orotidine 5'-phosphate. Orotidine 5'-phosphate + Diphosphate <=> Orotate + 5-Phospho-alpha-D-ribose 1-diphosphate (R01870, EC 2.4.2.10). Catalysed by orotate phosphoribosyltransferase: YH65_00180.
6. Orotidine 5'-phosphate => UMP. Orotidine 5'-phosphate <=> UMP + CO2 (R00965, EC 4.1.1.23). Catalysed by orotidine-5'-phosphate decarboxylase: YH65_05115.

Reaction sequence 4 (genes listed for only part of it)
1. UDP => dUDP. Reaction R02018 (YH65_10885, YH65_09765, YH65_10905), as in step 7 of reaction sequence 2.
2. dUDP <=> dUTP. Reaction R02331 (YH65_01915), as in step 8 of reaction sequence 2.
3. dUTP => dUMP. Reaction R02100. No gene is listed for this step.
4. dUMP => dTMP. 5,10-Methylenetetrahydrofolate + dUMP + NADPH + H+ <=> Tetrahydrofolate + dTMP + NADP+ (R06613, EC 2.1.1.148). Catalysed by thymidylate synthase (FAD): YH65_10500.
5. dTMP => dTDP. ATP + dTMP <=> ADP + dTDP (R02094, EC 2.7.4.9). Catalysed by dTMP kinase: YH65_06915.
6. dTDP <=> dTTP. ATP + dTDP <=> ADP + dTTP (R02093, EC 2.7.4.6). Catalysed by nucleoside-diphosphate kinase: YH65_01915.

Further reactions
- Uracil => UMP. UMP + Diphosphate <=> Uracil + 5-Phospho-alpha-D-ribose 1-diphosphate (R00966, EC 2.4.2.9). Catalysed by uracil phosphoribosyltransferase: YH65_04450.
- UMP => Uridine. UMP + H2O <=> Uridine + Orthophosphate (R00963, EC 3.1.3.5). Catalysed by 5'-nucleotidase: YH65_05425, YH65_09885; 5'/3'-nucleotidase: YH65_06540; 5'-nucleotidase / UDP-sugar diphosphatase: YH65_07455, YH65_08215.
- Uridine <=> Uracil. Uridine + Orthophosphate <=> Uracil + alpha-D-Ribose 1-phosphate (R01876, EC 2.4.2.2). Catalysed by purine/pyrimidine-nucleoside phosphorylase: YH65_10895.
- dUMP => dUDP. ATP + dUMP <=> ADP + dUDP (R02098, EC 2.7.4.9). Catalysed by dTMP kinase: YH65_06915.
- dUMP => Deoxyuridine. dUMP + H2O <=> Deoxyuridine + Orthophosphate (R02102, EC 3.1.3.5). Catalysed by 5'-nucleotidase: YH65_05425, YH65_09885; 5'/3'-nucleotidase: YH65_06540; 5'-nucleotidase / UDP-sugar diphosphatase: YH65_07455, YH65_08215.
- dTMP => Thymidine. dTMP + H2O <=> Thymidine + Orthophosphate (R01569, EC 3.1.3.5). Catalysed by 5'-nucleotidase: YH65_05425, YH65_09885; 5'/3'-nucleotidase: YH65_06540; 5'-nucleotidase / UDP-sugar diphosphatase: YH65_07455, YH65_08215.
- Thymidine <=> Thymine + 2-Deoxy-D-ribose 1-phosphate. Thymidine + Orthophosphate <=> Thymine + 2-Deoxy-D-ribose 1-phosphate (R01570, EC 2.4.2.2). Catalysed by purine/pyrimidine-nucleoside phosphorylase: YH65_10895.
- dTTP => dTMP. dTTP + H2O <=> dTMP + Diphosphate (R11323, EC 3.6.1.-). Catalysed by nucleoside triphosphate pyrophosphatase: YH65_09420.
- UTP => UMP. UTP + H2O <=> UMP + Diphosphate (R00662, EC 3.6.1.-). Catalysed by nucleoside triphosphate pyrophosphatase: YH65_09420.
- UTP => dUTP. UTP + Formate <=> dUTP + CO2 + H2O (R11635, EC 1.1.98.6). Catalysed by ribonucleoside-triphosphate reductase (formate): YH65_09755.
- CTP => CMP. CTP + H2O <=> CMP + Diphosphate (R00515, EC 3.6.1.-). Catalysed by nucleoside triphosphate pyrophosphatase: YH65_09420.
- Cytosine <=> Cytidine. Cytidine + Orthophosphate <=> Cytosine + alpha-D-Ribose 1-phosphate (R02296, EC 2.4.2.2). Catalysed by purine/pyrimidine-nucleoside phosphorylase: YH65_10895.
- CMP => Cytidine. CMP + H2O <=> Cytidine + Orthophosphate (R00511, EC 3.1.3.5). Catalysed by 5'-nucleotidase: YH65_05425, YH65_09885; 5'/3'-nucleotidase: YH65_06540; 5'-nucleotidase / UDP-sugar diphosphatase: YH65_07455, YH65_08215.
- dCMP => Deoxycytidine. dCMP + H2O <=> Deoxycytidine + Orthophosphate (R01664, EC 3.1.3.5). Catalysed by 5'-nucleotidase: YH65_05425, YH65_09885; 5'/3'-nucleotidase: YH65_06540; 5'-nucleotidase / UDP-sugar diphosphatase: YH65_07455, YH65_08215.
- 2'-Deoxy-5-hydroxymethylcytidine-5'-diphosphate => 2'-Deoxy-5-hydroxymethylcytidine-5'-triphosphate. 2'-Deoxy-5-hydroxymethylcytidine-5'-diphosphate + ATP <=> 2'-Deoxy-5-hydroxymethylcytidine-5'-triphosphate + ADP (R00139, EC 2.7.4.6). Catalysed by nucleoside-diphosphate kinase: YH65_01915.
- dCTP => dUTP. dCTP + H2O <=> dUTP + Ammonia (R02325, EC 3.5.4.13). Catalysed by dCTP deaminase: YH65_00975.
- CTP => dCTP. CTP + Formate <=> dCTP + CO2 + H2O (R11636, EC 1.1.98.6). Catalysed by ribonucleoside-triphosphate reductase (formate): YH65_09755.
- 2',3'-Cyclic UMP => 3'-UMP. 2',3'-Cyclic UMP + H2O <=> 3'-UMP (R03538, EC 3.1.4.16). Catalysed by 2',3'-cyclic-nucleotide 2'-phosphodiesterase: YH65_01940.
- 3'-UMP => Uridine. 3'-UMP + H2O <=> Uridine + Orthophosphate (R01877, EC 3.1.3.6). Catalysed by 5'/3'-nucleotidase: YH65_06540.
- 2',3'-Cyclic CMP => 3'-CMP. 2',3'-Cyclic CMP + H2O <=> 3'-CMP (R03929, EC 3.1.4.16). Catalysed by 2',3'-cyclic-nucleotide 2'-phosphodiesterase: YH65_01940.
- 3'-CMP => Cytidine. 3'-CMP + H2O <=> Cytidine + Orthophosphate (R02370, EC 3.1.3.6). Catalysed by 5'/3'-nucleotidase: YH65_06540.

The pathway described above: Pyrimidine metabolism - Sulfurovum lithotrophicum
KEGG pathway slh00240
Class: Metabolism > Nucleotide metabolism

Modules complete in this genome
- Pyrimidine ribonucleotide biosynthesis, UMP => UDP/UTP,CDP/CTP (M00052)
- Deoxyribonucleotide biosynthesis, ADP/GDP/CDP/UDP => dATP/dGTP/dCTP/dUTP (M00053)
